Target: Slc8a3
Organism: Mus musculus (translated from human by orthology)
Evidence: text mining, prediction, high-throughput screens or automatic expansion of pathway diagrams; not curated as such by hand
Identifier: S4R2P9
Protein name: Sodium/calcium exchanger 3

Text-mined or predicted regulation:
- Tlx2 (T-cell leukemia homeobox protein 2) induces transcription of Slc8a3 [ExTRI; PMID 16306395]
- Transcription factors without a cited paper, each regulates transcription of Slc8a3: Bmal1, Clock, Zzz3 [ReMap, DoRothEA confidence D]; Cebpa, Ctcf, E2f4, Egr1, Foxa1, Foxp1, Hnf4a, Stat1 [PAZAR, DoRothEA confidence D]